Organism: Lonicera japonica
Source: MapMan bin assignment (PLAZA 5.0)

Genes assigned to this bin (2):
- Lj4A595G17
- Lj4A601G4

MapMan bin: Cell cycle organisation > mitosis and meiosis > sister chromatid separation > spindle assembly checkpoint machinery > mitotic checkpoint kinase (MPS1)
Identifier: 13.3.4.5.6
Parent bin: Cell cycle organisation > mitosis and meiosis > sister chromatid separation > spindle assembly checkpoint machinery
